One subsystem of AGORA2 Bacillus paralicheniformis ATCC 9945a, a genome-scale metabolic model of Bacillus paralicheniformis ATCC 9945a, version 2.01: 7 reactions and 6 genes.

1. Acetyl-L,L-diaminopimelate aminotransferase, EC 2.6.1.-
   2-Oxoglutarate + N6-Acetyl-LL-2,6-diaminoheptanedioate <=> N Acetyl L 2 amino 6 oxopimelate + L-glutamate  (cytosol)
   Genes: BALI_RS08050

2. N-acetyl-L,L-diaminopimelate deacetylase irreversible
   H2O + N6-Acetyl-LL-2,6-diaminoheptanedioate => LL-2,6-Diaminoheptanedioate + Acetate  (cytosol)
   Genes: BALI_RS08150

3. diaminopimelate epimerase, EC 5.1.1.7
   LL-2,6-Diaminoheptanedioate <=> meso-2,6-Diaminoheptanedioate  (cytosol)
   Genes: BALI_RS17035

4. diaminopimelate decarboxylase, EC 4.1.1.20
   meso-2,6-Diaminoheptanedioate + H+ => CO2 + L-lysine  (cytosol)
   Genes: BALI_RS12480

5. Lysine 2,3-aminomutase (EC 5.4.3.2)
   L-lysine <=> (3S)-3,6-Diaminohexanoate  (cytosol)
   Genes: BALI_RS11540

6. lysine decarboxylase, EC 4.1.1.18
   H+ + L-lysine => 1,5-Diaminopentane + CO2  (cytosol)
   Genes: BALI_RS08380

7. L-2-Amino-6-oxopimelate conversion to 2,3,4,5-Tetrahydrodipicolinate (spontaneous)
   L-2-Amino-6-oxopimelate => H2O + H+ + 2,3,4,5-Tetrahydrodipicolinate  (cytosol)

Genes: BALI_RS08050, BALI_RS08150, BALI_RS12480, BALI_RS17035, BALI_RS11540, BALI_RS08380

Subsystem: Lysine metabolism